# Fructose and mannose metabolism - Cupriavidus campinensis
KEGG pathway ccam00051
Organism: Cupriavidus campinensis (Prokaryotes > Bacteria > Betaproteobacteria > Cupriavidus)
Genes are placed on KEGG's reference pathway by orthology. The organism may not use every step.
Class: Metabolism > Carbohydrate metabolism

Reactions:
- D-Mannose 6-phosphate <=> D-Mannose 1-phosphate (R01818, EC 5.4.2.8). Catalysed by phosphomannomutase / phosphoglucomutase: M5D45_12790.
- D-Fructose 1,6-bisphosphate => D-Fructose 6-phosphate. D-Fructose 1,6-bisphosphate + H2O <=> D-Fructose 6-phosphate + Orthophosphate (R00762, EC 3.1.3.11). Catalysed by fructose-1,6-bisphosphatase I: M5D45_04330.
- D-Fructose 1,6-bisphosphate <=> D-Glyceraldehyde 3-phosphate. D-Fructose 1,6-bisphosphate <=> Glycerone phosphate + D-Glyceraldehyde 3-phosphate (R01068, EC 4.1.2.13). Catalysed by fructose-bisphosphate aldolase, class I: M5D45_25255; fructose-bisphosphate aldolase, class II: fba (M5D45_02745).
- D-Glyceraldehyde 3-phosphate <=> Glycerone phosphate (R01015, EC 5.3.1.1). Catalysed by triosephosphate isomerase (TIM): tpiA (M5D45_04580).
- D-Fructose 1-phosphate <=> Glycerone phosphate + D-Glyceraldehyde (R02568, EC 4.1.2.13). Catalysed by fructose-bisphosphate aldolase, class I: M5D45_25255; fructose-bisphosphate aldolase, class II: fba.
- D-Mannose => D-Mannose 6-phosphate. Protein N(pi)-phospho-L-histidine + D-Mannose <=> Protein histidine + D-Mannose 6-phosphate (R02630, EC 2.7.1.191). Catalysed by mannose PTS system EIIA component: M5D45_01395.
- 2,4-Diketo-3-deoxy-L-fuconate => (S)-Lactate. 2,4-Diketo-3-deoxy-L-fuconate + H2O <=> (S)-Lactate + Pyruvate (R10691, EC 3.7.1.26). Catalysed by 2,4-didehydro-3-deoxy-L-rhamnonate hydrolase: M5D45_00180.
- L-Fucose => L-Fucono-1,5-lactone. L-Fucose + NAD+ <=> L-Fucono-1,5-lactone + NADH + H+ (R08926, EC 1.1.1.122). Catalysed by D-threo-aldose 1-dehydrogenase: M5D45_26350.

Other genes on the map:
- M5D45_27105: aldolase [K29131; EC 1.13.12.25]
